Type V secretion system in Ignavibacterium album JCM 16511

Genome GCF_000258405.1 (Other_Bacteria); 1 of 4 orthologous groups present.

- TamB, Autotransporter translocation and assembly protein TamB (COG2911): IALB_RS02865 (WP_014559454.1, 1483 aa)
Not found in this genome: FhaC (COG2831), Hia (COG5295), EstA (COG5571)
